A KEGG organism pathway
Organism: Ralstonia solanacearum PSI07 (Prokaryotes > Bacteria > Betaproteobacteria > Ralstonia)
Projected from a reference pathway through KEGG orthologs, so not all of it need apply to this organism.

## Reaction sequence 1
1. Phosphoenolpyruvate + D-Erythrose 4-phosphate => 2-Dehydro-3-deoxy-D-arabino-heptonate 7-phosphate. Phosphoenolpyruvate + D-Erythrose 4-phosphate + H2O <=> 2-Dehydro-3-deoxy-D-arabino-heptonate 7-phosphate + Orthophosphate (R01826, EC 2.5.1.54). Catalysed by 3-deoxy-7-phosphoheptulonate synthase: aroG (RPSI07_0856), aroG (RPSI07_2598).
2. 2-Dehydro-3-deoxy-D-arabino-heptonate 7-phosphate => 3-Dehydroquinate. 2-Dehydro-3-deoxy-D-arabino-heptonate 7-phosphate <=> 3-Dehydroquinate + Orthophosphate (R03083, EC 4.2.3.4). Catalysed by 3-dehydroquinate synthase: aroB (RPSI07_0529).
3. 3-Dehydroquinate <=> 3-Dehydroshikimate. 3-Dehydroquinate <=> 3-Dehydroshikimate + H2O (R03084, EC 4.2.1.10). Catalysed by 3-dehydroquinate dehydratase II: aroQ (RPSI07_0724), aroQ (RPSI07_mp1385).
4. 3-Dehydroshikimate <=> Shikimate. Shikimate + NADP+ <=> 3-Dehydroshikimate + NADPH + H+ (R02413, EC 1.1.1.25). Catalysed by shikimate dehydrogenase: aroE (RPSI07_0732).
5. Shikimate => Shikimate 3-phosphate. ATP + Shikimate <=> ADP + Shikimate 3-phosphate (R02412, EC 2.7.1.71). Catalysed by shikimate kinase: aroK (RPSI07_0528).
6. Shikimate 3-phosphate <=> 5-O-(1-Carboxyvinyl)-3-phosphoshikimate. Phosphoenolpyruvate + Shikimate 3-phosphate <=> Orthophosphate + 5-O-(1-Carboxyvinyl)-3-phosphoshikimate (R03460, EC 2.5.1.19). Catalysed by 3-phosphoshikimate 1-carboxyvinyltransferase: aroA (RPSI07_2477).
7. 5-O-(1-Carboxyvinyl)-3-phosphoshikimate => Chorismate. 5-O-(1-Carboxyvinyl)-3-phosphoshikimate <=> Chorismate + Orthophosphate (R01714, EC 4.2.3.5). Catalysed by chorismate synthase: aroC (RPSI07_1655).

## Reaction sequence 2
1. Chorismate => Anthranilate. Chorismate + Ammonia <=> Anthranilate + Pyruvate + H2O (R00985, EC 4.1.3.27). Catalysed by anthranilate synthase component I: trpE (RPSI07_0623); anthranilate synthase component II: trpG (RPSI07_0622). Alternatively: Chorismate + L-Glutamine <=> Anthranilate + Pyruvate + L-Glutamate (R00986, EC 4.1.3.27). Catalysed by anthranilate synthase component I: trpE; anthranilate synthase component II: trpG.
2. Anthranilate <=> N-(5-Phospho-D-ribosyl)anthranilate. N-(5-Phospho-D-ribosyl)anthranilate + Diphosphate <=> Anthranilate + 5-Phospho-alpha-D-ribose 1-diphosphate (R01073, EC 2.4.2.18). Catalysed by anthranilate phosphoribosyltransferase: trpD (RPSI07_0620), trpD (RPSI07_mp0582).
3. N-(5-Phospho-D-ribosyl)anthranilate <=> 1-(2-Carboxyphenylamino)-1-deoxy-D-ribulose 5-phosphate (R03509, EC 5.3.1.24). Catalysed by phosphoribosylanthranilate isomerase: trpF (RPSI07_1445).
4. 1-(2-Carboxyphenylamino)-1-deoxy-D-ribulose 5-phosphate <=> Indoleglycerol phosphate. 1-(2-Carboxyphenylamino)-1-deoxy-D-ribulose 5-phosphate <=> Indoleglycerol phosphate + CO2 + H2O (R03508, EC 4.1.1.48). Catalysed by indole-3-glycerol phosphate synthase: trpC (RPSI07_0619), trpC (RPSI07_mp0581).
5. Indoleglycerol phosphate <=> L-Tryptophan. L-Serine + Indoleglycerol phosphate <=> L-Tryptophan + D-Glyceraldehyde 3-phosphate + H2O (R02722, EC 4.2.1.20). Catalysed by tryptophan synthase alpha chain: trpA (RPSI07_1448); tryptophan synthase beta chain: trpB (RPSI07_1446).

## Reaction sequence 3
1. Chorismate <=> Prephenate (R01715, EC 5.4.99.5). Catalysed by chorismate mutase: RPSI07_mp0148; chorismate mutase / prephenate dehydratase: pheA (RPSI07_2480).
2. Prephenate => Phenylpyruvate. Prephenate <=> Phenylpyruvate + H2O + CO2 (R01373, EC 4.2.1.51, 4.2.1.91). Catalysed by cyclohexadienyl dehydratase: pheC (RPSI07_0954); chorismate mutase / prephenate dehydratase: pheA.
3. Phenylpyruvate <=> L-Phenylalanine. L-Phenylalanine + 2-Oxoglutarate <=> Phenylpyruvate + L-Glutamate (R00694, EC 2.6.1.1, 2.6.1.57, 2.6.1.9). Catalysed by aspartate aminotransferase: aatA (RPSI07_mp1261), aatA (RPSI07_mp0635); histidinol-phosphate aminotransferase: hisC (RPSI07_0548), hisC (RPSI07_2479); aromatic-amino-acid transaminase: aspC (RPSI07_2385).

## Reaction sequence 4
1. Chorismate <=> Prephenate. Reaction R01715 (RPSI07_mp0148, pheA), as in step 1 of reaction sequence 3.
2. Prephenate <=> 3-(4-Hydroxyphenyl)pyruvate. Prephenate + NAD+ <=> 3-(4-Hydroxyphenyl)pyruvate + CO2 + NADH + H+ (R01728, EC 1.3.1.12). Catalysed by prephenate dehydrogenase: tyrA (RPSI07_2478).
3. 3-(4-Hydroxyphenyl)pyruvate <=> L-Tyrosine. L-Tyrosine + 2-Oxoglutarate <=> 3-(4-Hydroxyphenyl)pyruvate + L-Glutamate (R00734, EC 2.6.1.1, 2.6.1.57, 2.6.1.9). Catalysed by aspartate aminotransferase: aatA; histidinol-phosphate aminotransferase: hisC; aromatic-amino-acid transaminase: aspC.

## Further reactions
  Prephenate => L-Arogenate. Oxaloacetate + L-Arogenate <=> L-Aspartate + Prephenate (R01731, EC 2.6.1.57). Catalysed by aromatic-amino-acid transaminase: aspC.
  L-Arogenate => L-Phenylalanine. L-Arogenate <=> L-Phenylalanine + H2O + CO2 (R00691, EC 4.2.1.51, 4.2.1.91). Catalysed by cyclohexadienyl dehydratase: pheC; chorismate mutase / prephenate dehydratase: pheA.
  3-Dehydroshikimate => 3,4-Dihydroxybenzoate. 3-Dehydroshikimate <=> 3,4-Dihydroxybenzoate + H2O (R01627, EC 4.2.1.118). Catalysed by 3-dehydroshikimate dehydratase: RPSI07_mp1388.
  Shikimate <=> 3-Dehydroshikimate. Shikimate + NAD+ <=> 3-Dehydroshikimate + NADH + H+ (R06847, EC 1.1.1.24). Catalysed by quinate/shikimate dehydrogenase (NAD+): aroE (RPSI07_mp1386).
  Indoleglycerol phosphate <=> Indole. Indoleglycerol phosphate <=> Indole + D-Glyceraldehyde 3-phosphate (R02340, EC 4.2.1.20). Catalysed by tryptophan synthase alpha chain: trpA; tryptophan synthase beta chain: trpB.
  Indole => L-Tryptophan. L-Serine + Indole <=> L-Tryptophan + H2O (R00674, EC 4.2.1.20). Catalysed by tryptophan synthase alpha chain: trpA; tryptophan synthase beta chain: trpB.
  L-Phenylalanine => L-Tyrosine. Tetrahydrobiopterin + L-Phenylalanine + Oxygen <=> Dihydrobiopterin + L-Tyrosine + H2O (R01795, EC 1.14.16.1). Catalysed by phenylalanine-4-hydroxylase: phhA (RPSI07_0089).
  Quinate <=> 3-Dehydroquinate. Quinate + NAD+ <=> 3-Dehydroquinate + NADH + H+ (R01872, EC 1.1.1.24). Catalysed by quinate/shikimate dehydrogenase (NAD+): aroE.

The pathway described above: Phenylalanine, tyrosine and tryptophan biosynthesis - Ralstonia solanacearum PSI07
KEGG pathway rsl00400
Class: Metabolism > Amino acid metabolism

## Modules complete in this genome
  Shikimate pathway, phosphoenolpyruvate + erythrose-4P => chorismate (M00022)
  Tryptophan biosynthesis, chorismate => tryptophan (M00023)
  Phenylalanine biosynthesis, chorismate => phenylpyruvate => phenylalanine (M00024)
  Tyrosine biosynthesis, chorismate => HPP => tyrosine (M00025)
